guanosine nucleotides degradation I

Organism: Anacardium occidentale
Source: CashewCyc enzyme list, placed on PMN pathways by enzyme name (computationally predicted pathway/genome database)

Identifier: PWY-6607
Pathway class: Guanosine Nucleotide Degradation
Part of: superpathway of guanosine nucleotides degradation (plants)
Evidence in the reference record: computational

Summary (from the reference record of this pathway):
General Background The distinction between nucleoside degradation and salvage is not always straight forward. A general rule is that degradation pathways start with the nucleotide forms and convert them to simpler forms, eventually leading to complete mineralization, while salvage pathways start with either the nucleoside or the free base form, and convert those to the nucleotide forms. Nucleotide recycling is achieved by a combination of both types - a nucleotide is partially degraded via a degradation pathway, but the products are shuttled into a salvage pathway rather then towrds complete mineralization. About This Pathway In most plants, purine nucleotides are completely degraded to CO2 and ammonia via the ureides S-allantoin and allantoate. This degradation proceeds via the intermediates xanthine and urate. The initial step of GMP degradation in this pathway is the conversion of GMP to guanosine, which is degraded to xanthine via xanthosine. A different route from guanosine to xanthine is described in pathway guanosine nucleotides degradation II. Studies in tea leaves and cultured Catharanthus roseus cells showed that guanosine deaminase activity was much higher than that of guanine deaminase, indicating that degradation of GMP via the pathway depicted here is likely to be the major route in this plant. However, the guanosine deaminase enzymatic activity has not been reported from other sources. Regardless of the exact steps leading to its formation, xanthine is converted to urate by xanthine dehydrogenase [PMID 14726515], and the latter is converted to S-allantoin as described in urate degradation to allantoin.

Reaction steps:
1. GMP + H2O => guanosine + phosphate (EC 3.1.3.5; RXN-7609)
   no enzyme is linked to this step in the database
2. H+ + H2O + guanosine => ammonium + xanthosine (EC 3.5.4.15; GUANOSINE-DEAMINASE-RXN)
   no enzyme is linked to this step in the database
3. xanthosine + H2O => D-ribofuranose + xanthine (EC 3.2.2.1; RXN0-363)
   no enzyme is linked to this step in the database
4. xanthine + NAD+ + H2O <=> urate + NADH + H+ (EC 1.17.1.4; RXN0-901)
   enzyme: xanthine:NAD+ oxidoreductase, encoded by Anaoc.0002s1609, Anaoc.0005s0722

Genes (2): Anaoc.0002s1609, Anaoc.0005s0722
